Organism: Bifidobacterium platyrrhinorum. Proteins placed by automatic annotation (unreviewed entries).

Sub-pathway: FAD from FMN
Step 1 of 1: FAD synthase (EC 2.7.7.2); riboflavin kinase (EC 2.7.1.26). Genes: GFD21_09370 (A0A6L9STL1)
  FMN + ATP + H(+) = FAD + diphosphate [RHEA:17237]
  riboflavin + ATP = FMN + ADP + H(+) [RHEA:14357]

Pathway: FAD biosynthesis (cofactor biosynthesis) in Bifidobacterium platyrrhinorum.
